CDP-diacylglycerol biosynthesis in Paragemmobacter kunshanensis

Class: Phospholipid metabolism. Proteins placed by automatic annotation (unreviewed entries).

Sub-pathway: CDP-diacylglycerol from sn-glycerol 3-phosphate
Step 1 of 3: glycerol-3-phosphate 1-O-acyltransferase (EC 2.3.1.15). Genes: G5V65_05460 (A0A6M1TYN6)
  sn-glycerol 3-phosphate + an acyl-CoA = a 1-acyl-sn-glycero-3-phosphate + CoA [RHEA:15325]
Step 3 of 3: phosphatidate cytidylyltransferase (EC 2.7.7.41). Genes: G5V65_11465 (A0A6M1U5F4)
  a 1,2-diacyl-sn-glycero-3-phosphate + CTP + H(+) = a CDP-1,2-diacyl-sn-glycerol + diphosphate [RHEA:16229]
